mTOR signaling pathway - Otolemur garnettii (small-eared galago)
KEGG pathway oga04150
Organism: Otolemur garnettii (small-eared galago) (Eukaryotes > Animals > Mammals > Primates)
Projected from a reference pathway through KEGG orthologs, so not all of it need apply to this organism.
Class: Environmental Information Processing > Signal transduction

The mammalian (mechanistic) target of rapamycin (mTOR) is a highly conserved serine/threonine protein kinase, which exists in two complexes termed mTOR complex 1 (mTORC1) and 2 (mTORC2). mTORC1 contains mTOR, Raptor, PRAS40, Deptor, mLST8, Tel2 and Tti1. mTORC1 is activated by the presence of growth factors, amino acids, energy status, stress and oxygen levels to regulate several biological processes, including lipid metabolism, autophagy, protein synthesis and ribosome biogenesis. On the other hand, mTORC2, which consists of mTOR, mSin1, Rictor, Protor, Deptor, mLST8, Tel2 and Tti1, responds to growth factors and controls cytoskeletal organization, metabolism and survival.

Interactions and regulation (reference wiring, genes placed by orthology):
- Key: -> activation, -| inhibition, => induced expression, =| repressed expression, --- binding, -+- dissociation, ..> indirect effect, -/- lost interaction, ... state change.
- L-Leucine -| SESN2
- SESN2 -| MIOS group (MIOS, SEH1L, WDR24, WDR59, SEC13)
- MIOS group -| DEPDC5/NPRL2/NPRL3
- DEPDC5/NPRL2/NPRL3 -| RRAGA/100959731 [RRAGA_B]
- RRAGA/100959731 [RRAGA_B] --- RRAGC/RRAGD
- L-Arginine -| CASTOR1
- CASTOR1 -| MIOS group
- CASTOR1 --- CASTOR2
- AMP -> PRKAA1/PRKAA2
- PRKAA1/PRKAA2 -> the complex of TSC1/TSC2 + TBC1D7 (phosphorylation)
- PRKAA1/PRKAA2 -| MTOR (phosphorylation)
- the complex of TSC1/TSC2 + TBC1D7 -| RHEB
- RHEB -> MTOR
- MTOR --- MLST8; TELO2; RPTOR; TTI1
- MTOR -> CLIP1; GRB10; LPIN2/LPIN1/LPIN3; RPS6KB2/RPS6KB1 (phosphorylation)
- MTOR -| ULK1/ULK2; EIF4EBP1 (phosphorylation)
- TELO2 --- TTI1
- EIF4EBP1 -| EIF4E2 group (EIF4E2, EIF4E, EIF4E1B, 100956985 [EIF4E])
- RPS6KB2/RPS6KB1 -> EIF4B; RPS6 (phosphorylation)
- the complex of STK11 + STRADA/STRADB + CAB39L/CAB39 -> PRKAA1/PRKAA2 (phosphorylation)
- SLC38A9 -> LAMTOR1 group (LAMTOR1, LAMTOR2, LAMTOR3, LAMTOR4, LAMTOR5, 100958000 [LAMTOR2])
- LAMTOR1 group -> the complex of RRAGA/100959731 [RRAGA_B] + RRAGC/RRAGD
- the complex of RRAGA/100959731 [RRAGA_B] + RRAGC/RRAGD -> MTOR
- ATP6V1A group (ATP6V1A, ATP6V1B2, ATP6V1B1, ATP6V1C2, ATP6V1C1, ATP6V1D, ATP6V1E2, ATP6V1E1, ATP6V1F, ATP6V1G3, ATP6V1G1, ATP6V1G2, ATP6V1H) -> LAMTOR1 group
- FNIP1/FNIP2 --- FLCN
- the complex of FLCN + FNIP1/FNIP2 -> the complex of RRAGA/100959731 [RRAGA_B] + RRAGC/RRAGD
- SKP2 -| RRAGA/100959731 [RRAGA_B] (ubiquitination)
- RNF152 -| RRAGA/100959731 [RRAGA_B] (ubiquitination)
- WNT1 group (WNT1, WNT2, WNT2B, WNT3, WNT3A, WNT4, WNT5B, WNT5A, WNT6, WNT7B, WNT7A, WNT8B, WNT8A, WNT9B, WNT9A, WNT10B, WNT10A, WNT11, WNT16) -> the complex of FZD1 group (FZD1, FZD7, FZD2, FZD3, FZD4, FZD8, FZD5, FZD6, FZD10, FZD9) + LRP6
- the complex of FZD1 group + LRP6 -> DVL3/DVL2/DVL1
- DVL3/DVL2/DVL1 -| GSK3B
- GSK3B -> the complex of TSC1/TSC2 + TBC1D7 (phosphorylation)
- TNF -> TNFRSF1A
- TNFRSF1A -> IKBKB
- IKBKB -| the complex of TSC1/TSC2 + TBC1D7 (phosphorylation)
- FZD1 group --- LRP6
- DDIT4 -> the complex of TSC1/TSC2 + TBC1D7
- DEPTOR -| MTOR
- PTEN -| Phosphatidylinositol-3,4,5-trisphosphate (phosphorylation)
- Phosphatidylinositol-3,4,5-trisphosphate -> PDPK1
- PDPK1 -> AKT1/AKT3/AKT2 (phosphorylation)
- AKT1/AKT3/AKT2 -> CHUK
- AKT1/AKT3/AKT2 -| AKT1S1; the complex of TSC1/TSC2 + TBC1D7 (phosphorylation)
- AKT1S1 -| RPTOR; MTOR
- CHUK -> MTOR (phosphorylation)
- MTOR --- RICTOR
- MTOR -> RHOA; PRKCA/PRKCB/PRKCG; SGK1 (phosphorylation)
- RICTOR --- MAPKAP1; PRR5L/PRR5
- IGF1/INS -> IGF1R/INSR
- IGF1R/INSR -> GRB2; IRS1
- GRB2 -> SOS2/SOS1
- SOS2/SOS1 -> HRAS/KRAS/NRAS
- HRAS/KRAS/NRAS -> BRAF/RAF1
- BRAF/RAF1 -> MAP2K1/MAP2K2 (phosphorylation)
- MAP2K1/MAP2K2 -> MAPK1/MAPK3 (phosphorylation)
- MAPK1/MAPK3 -> RPS6KA1 group (RPS6KA1, RPS6KA2, RPS6KA6, RPS6KA3) (phosphorylation)
- MAPK1/MAPK3 -| the complex of TSC1/TSC2 + TBC1D7 (phosphorylation)
- RPS6KA1 group -| the complex of TSC1/TSC2 + TBC1D7 (phosphorylation)
- IRS1 -> PIK3CB group (PIK3CB, PIK3CD, PIK3CA, PIK3R1, PIK3R3, PIK3R2) (phosphorylation)
- PIK3CB group -> Phosphatidylinositol-3,4,5-trisphosphate
- PIK3CB group -> MTOR (phosphorylation)
- GRB10 -| IGF1R/INSR
- RPS6KB2/RPS6KB1 -| IRS1 (phosphorylation)

Genes:
- DEPTOR (100940344): DEP domain-containing mTOR-interacting protein [K20402]
- RPS6KB2 (100940650): ribosomal protein S6 kinase beta-2 isoform X5 [K04688; EC 2.7.11.1]
- FNIP2 (100940736): folliculin-interacting protein 2 isoform X2 [K20401]
- DVL3 (100940907): segment polarity protein dishevelled homolog DVL-3 isoform X1 [K02353]
- RAF1 (100941062): RAF proto-oncogene serine/threonine-protein kinase isoform X1 [K04366; EC 2.7.11.1]
- WDR24 (100942390): GATOR complex protein WDR24 [K20408]
- SLC3A2 (100942646): 4F2 cell-surface antigen heavy chain [K06519]
- SKP2 (100942708): S-phase kinase-associated protein 2 [K03875]
- SOS2 (100943020): son of sevenless homolog 2 [K03099]
- FZD10 (100943205): frizzled-10 [K02842]
- FZD9 (100943348): frizzled-9 [K02842]
- WNT10B (100943567): protein Wnt-10b [K01357]
- PRKCB (100943579): protein kinase C beta type isoform X2 [K19662; EC 2.7.11.13]
- WNT7B (100943606): protein Wnt-7b [K00572]
- WNT1 (100943890): proto-oncogene Wnt-1 [K03209]
- GRB10 (100943908): growth factor receptor-bound protein 10 isoform X2 [K20064]
- TTI1 (100944076): TELO2-interacting protein 1 homolog [K20403]
- ATP6V1E2 (100944079): V-type proton ATPase subunit E 2 [K02150]
- STRADA (100944169): STE20-related kinase adapter protein alpha isoform X4 [K08271]
- AKT1S1 (100944265): proline-rich AKT1 substrate 1 [K16184]
- IGF1R (100944394): insulin-like growth factor 1 receptor isoform X1 [K05087; EC 2.7.10.1]
- LAMTOR1 (100944973): ragulator complex protein LAMTOR1 [K20397]
- ATP6V1G3 (100945054): V-type proton ATPase subunit G 3 [K02152]
- RPS6KA1 (100945202): ribosomal protein S6 kinase alpha-1 isoform X3 [K04373; EC 2.7.11.1]
- RICTOR (100945268): rapamycin-insensitive companion of mTOR isoform X2 [K08267]
- PRR5L (100945502): proline-rich protein 5-like [K20411]
- RPS6KB1 (100945805): ribosomal protein S6 kinase beta-1 isoform X1 [K04688; EC 2.7.11.1]
- AKT1 (100945977): RAC-alpha serine/threonine-protein kinase [K04456; EC 2.7.11.1]
- IKBKB (100946157): inhibitor of nuclear factor kappa-B kinase subunit beta [K07209; EC 2.7.11.10]
- RPS6KA2 (100946311): ribosomal protein S6 kinase alpha-2 [K04373; EC 2.7.11.1]
- WNT2 (100946400): protein Wnt-2 [K00182]
- LAMTOR4 (100946974): ragulator complex protein LAMTOR4 [K20399]
- PIK3CB (100947138): phosphatidylinositol 4,5-bisphosphate 3-kinase catalytic subunit beta isoform [K00922; EC 2.7.1.153]
- LPIN2 (100947210): phosphatidate phosphatase LPIN2 [K15728; EC 3.1.3.4]
- WNT10A (100947304): protein Wnt-10a [K01357]
- LPIN1 (100947333): LOW QUALITY PROTEIN: phosphatidate phosphatase LPIN1 [K15728; EC 3.1.3.4]
- ATP6V1B2 (100947357): V-type proton ATPase subunit B, brain isoform [K02147]
- MAPKAP1 (100947535): LOW QUALITY PROTEIN: target of rapamycin complex 2 subunit MAPKAP1 [K20410]
- WNT6 (100947622): protein Wnt-6 [K00445]
- ATP6V1E1 (100947800): V-type proton ATPase subunit E 1 [K02150]
- DVL2 (100947881): segment polarity protein dishevelled homolog DVL-2 isoform X1 [K02353]
- PRKAA1 (100947892): 5'-AMP-activated protein kinase catalytic subunit alpha-1 isoform X1 [K07198; EC 2.7.11.31]
- FZD8 (100947964): frizzled-8 [K02375]
- WNT8B (100947970): protein Wnt-8b [K00714]
- SGK1 (100948095): serine/threonine-protein kinase Sgk1 isoform X1 [K13302; EC 2.7.11.1]
- CASTOR2 (100948113): cytosolic arginine sensor for mTORC1 subunit 2 [K23081]
- FNIP1 (100948246): folliculin-interacting protein 1 isoform X2 [K20400]
- FZD1 (100948251): frizzled-1 [K02432]
- GRB2 (100948701): growth factor receptor-bound protein 2 [K04364]
- RRAGC (100948760): ras-related GTP-binding protein C [K16186]
- PRKAA2 (100948837): 5'-AMP-activated protein kinase catalytic subunit alpha-2 isoform X1 [K07198; EC 2.7.11.31]
- CAB39L (100948884): calcium-binding protein 39-like [K08272]
- RRAGA (100949073): ras-related GTP-binding protein A [K16185]
- LPIN3 (100949227): phosphatidate phosphatase LPIN3 [K15728; EC 3.1.3.4]
- STRADB (100949314): STE20-related kinase adapter protein beta [K17532]
- CHUK (100949554): inhibitor of nuclear factor kappa-B kinase subunit alpha isoform X1 [K04467; EC 2.7.11.10]
- NRAS (100949583): GTPase NRas isoform X1 [K07828]
- PIK3R1 (100949858): phosphatidylinositol 3-kinase regulatory subunit alpha isoform X1 [K02649]
- WNT5B (100950006): protein Wnt-5b [K00444]
- TELO2 (100950104): telomere length regulation protein TEL2 homolog isoform X2 [K11137]
- PDPK1 (100950210): 3-phosphoinositide-dependent protein kinase 1 [K06276; EC 2.7.11.1]
- RHEB (100950216): GTP-binding protein Rheb [K07208]
- WNT4 (100950370): protein Wnt-4 [K00408]
- SEC13 (100950583): protein SEC13 homolog [K14004]
- RPS6KA6 (100950673): LOW QUALITY PROTEIN: ribosomal protein S6 kinase alpha-6 [K04373; EC 2.7.11.1]
- LAMTOR2 (100950941): ragulator complex protein LAMTOR2 [K20398]
- IGF1 (100951094): insulin-like growth factor I isoform X1 [K05459]
- ATP6V1C2 (100951339): V-type proton ATPase subunit C 2 isoform X2 [K02148]
- MAPK1 (100951533): mitogen-activated protein kinase 1 [K04371; EC 2.7.11.24]
- HRAS (100951644): GTPase HRas isoform X1 [K02833]
- CASTOR1 (100952182): cytosolic arginine sensor for mTORC1 subunit 1 [K23080]
- EIF4B (100952411): eukaryotic translation initiation factor 4B [K03258]
- DDIT4 (100952470): DNA damage-inducible transcript 4 protein [K08270]
- PIK3R3 (100952580): phosphatidylinositol 3-kinase regulatory subunit gamma isoform X2 [K02649]
- GSK3B (100952751): glycogen synthase kinase-3 beta [K03083; EC 2.7.11.26]
- CAB39 (100952798): calcium-binding protein 39 [K08272]
- KRAS (100953050): GTPase KRas isoform X3 [K07827]
- CLIP1 (100953171): CAP-Gly domain-containing linker protein 1 [K10421]
- ATP6V1G1 (100953222): V-type proton ATPase subunit G 1 [K02152]
- PIK3CD (100953367): phosphatidylinositol 4,5-bisphosphate 3-kinase catalytic subunit delta isoform [K00922; EC 2.7.1.153]
- FLCN (100953828): folliculin isoform X2 [K09594]
- PIK3CA (100954109): phosphatidylinositol 4,5-bisphosphate 3-kinase catalytic subunit alpha isoform [K00922; EC 2.7.1.153]
- WNT11 (100954223): protein Wnt-11 [K01384]
- WNT3 (100954489): proto-oncogene Wnt-3 [K00312]
- RHOA (100954771): transforming protein RhoA [K04513]
- WNT9B (100954800): protein Wnt-9b [K01064]
- TSC1 (100954949): hamartin isoform X2 [K07206]
- AKT3 (100955276): RAC-gamma serine/threonine-protein kinase [K04456; EC 2.7.11.1]
- BRAF (100955336): serine/threonine-protein kinase B-raf isoform X1 [K04365; EC 2.7.11.1]
- FZD6 (100955382): frizzled-6 isoform X2 [K02376]
- RPTOR (100955618): regulatory-associated protein of mTOR isoform X1 [K07204]
- TNFRSF1A (100955892): tumor necrosis factor receptor superfamily member 1A [K03158]
- MAP2K2 (100956072): dual specificity mitogen-activated protein kinase kinase 2 isoform X2 [K04369; EC 2.7.12.2]
- SESN2 (100956229): sestrin-2 [K20394]
- RNF152 (100956383): E3 ubiquitin-protein ligase RNF152 [K15705; EC 2.3.2.27]
- ATP6V1H (100956396): V-type proton ATPase subunit H isoform X2 [K02144]
- ULK1 (100956503): serine/threonine-protein kinase ULK1 [K21357; EC 2.7.11.1]
- ATP6V1C1 (100956642): V-type proton ATPase subunit C 1 [K02148]
- FZD3 (100956711): frizzled-3 [K02329]
- TSC2 (100956811): tuberin isoform X3 [K07207]
- PIK3R2 (100956838): phosphatidylinositol 3-kinase regulatory subunit beta isoform X1 [K02649]
- PRKCG (100956877): protein kinase C gamma type isoform X2 [K19663; EC 2.7.11.13]
- DEPDC5 (100956942): GATOR complex protein DEPDC5 [K20404]
- 100956985: translation initiation factor 4E [K03259]
- WNT9A (100957093): protein Wnt-9a [K01064]
- ATP6V1F (100957215): V-type proton ATPase subunit F [K02151]
- MAPK3 (100957343): mitogen-activated protein kinase 3 [K04371; EC 2.7.11.24]
- MTOR (100957753): serine/threonine-protein kinase mTOR [K07203; EC 2.7.11.1]
- ATP6V1B1 (100957955): V-type proton ATPase subunit B, kidney isoform [K02147]
- 100958000: ragulator complex protein LAMTOR2 [K20398]
- WDR59 (100958076): GATOR complex protein WDR59 isoform X4 [K20409]
- INS (100958310): insulin isoform X1 [K04526]
- SOS1 (100958517): son of sevenless homolog 1 isoform X1 [K03099]
- LAMTOR5 (100958554): ragulator complex protein LAMTOR5 [K16344]
- ATP6V1A (100958623): V-type proton ATPase catalytic subunit A isoform X1 [K02145; EC 7.1.2.2]
- EIF4E2 (100958672): eukaryotic translation initiation factor 4E type 2 [K03259]
- IRS1 (100958778): insulin receptor substrate 1 [K16172]
- MLST8 (100958815): target of rapamycin complex subunit LST8 isoform X1 [K08266]
- WNT16 (100959119): protein Wnt-16 [K01558]
- WNT7A (100959243): protein Wnt-7a [K00572]
- PTEN (100959283): phosphatidylinositol 3,4,5-trisphosphate 3-phosphatase and dual-specificity protein phosphatase PTEN [K01110; EC 3.1.3.16, 3.1.3.48, 3.1.3.67]
- RRAGD (100959472): ras-related GTP-binding protein D [K16186]
- LAMTOR3 (100959575): ragulator complex protein LAMTOR3 [K04370]
- 100959731: Ras-related GTP-binding protein A/B [K16185]
- AKT2 (100959825): RAC-beta serine/threonine-protein kinase isoform X1 [K04456; EC 2.7.11.1]
- MAP2K1 (100959926): dual specificity mitogen-activated protein kinase kinase 1 [K04368; EC 2.7.12.2]
- SLC38A9 (100960210): sodium-coupled neutral amino acid transporter 9 [K14995]
- TBC1D7 (100960463): TBC1 domain family member 7 [K20396]
- WNT2B (100960603): protein Wnt-2b [K00182]
- RPS6 (100960641): 40S ribosomal protein S6 [K02991]
- DVL1 (100961331): segment polarity protein dishevelled homolog DVL-1 isoform X2 [K02353]
- LRP6 (100961774): low-density lipoprotein receptor-related protein 6 [K03068]
- INSR (100962237): insulin receptor isoform X3 [K04527; EC 2.7.10.1]
- WNT5A (100962307): protein Wnt-5a isoform X1 [K00444]
- ATP6V1G2 (100962470): V-type proton ATPase subunit G 2 isoform X1 [K02152]
- NPRL3 (100962985): GATOR complex protein NPRL3 [K20406]
- EIF4E (100963018): eukaryotic translation initiation factor 4E [K03259]
- FZD7 (100963272): frizzled-7 [K02432]
- FZD5 (100963379): frizzled-5 [K02375]
- RPS6KA3 (100963421): ribosomal protein S6 kinase alpha-3 isoform X5 [K04373; EC 2.7.11.1]
- SEH1L (100963573): nucleoporin SEH1 [K14299]
- TNF (100963613): tumor necrosis factor [K03156]
- FZD2 (100963711): frizzled-2 [K02235]
- EIF4EBP1 (100963859): eukaryotic translation initiation factor 4E-binding protein 1 [K07205]
- MIOS (100963885): GATOR complex protein MIOS [K20407]
- WNT8A (100963978): protein Wnt-8a [K00714]
- WNT3A (100964130): protein Wnt-3a [K00312]
- STK11 (100964140): serine/threonine-protein kinase STK11 isoform X2 [K07298; EC 2.7.11.1]
- FZD4 (100964395): frizzled-4 [K02354]
- ULK2 (100964563): serine/threonine-protein kinase ULK2 isoform X1 [K08269; EC 2.7.11.1]
- NPRL2 (100964943): GATOR complex protein NPRL2 isoform X2 [K20405]
- PRKCA (100965377): protein kinase C alpha type [K02677; EC 2.7.11.13]
- ATP6V1D (100966499): V-type proton ATPase subunit D [K02149]
- EIF4E1B (100966830): eukaryotic translation initiation factor 4E type 1B [K03259]
- PRR5 (105886373): proline-rich protein 5 [K20411]

Compounds on the reference map, across all species:
AMP; L-Arginine; L-Leucine; Phosphatidylinositol-3,4,5-trisphosphate

Related pathways:
- Glycerolipid metabolism; MAPK signaling pathway; Autophagy - animal; PI3K-Akt signaling pathway; AMPK signaling pathway; Regulation of actin cytoskeleton; Insulin signaling pathway
